Bacterial chemotaxis - Granulicella sp. WH15
KEGG pathway grw02030
Organism: Granulicella sp. WH15 (Prokaryotes > Bacteria > Acidobacteriota > Granulicella)
The steps and any description are KEGG's general ones. This genome's genes are matched to them by orthology.
Class: Cellular Processes > Cell motility

[Interactions and regulation (reference wiring, genes placed by orthology)]
- FTO74_03195 [cheA] activates FTO74_15440 [cheY] by phosphorylation.
- FTO74_15440 [cheY] acts indirectly on the complex of FTO74_11260 [fliN]/FTO74_11400 [fliN] + FTO74_11265 [fliM] + fliG.
- The complex of FTO74_11260 [fliN]/FTO74_11400 [fliN] + FTO74_11265 [fliM] + fliG acts indirectly on the complex of FTO74_12235 [motA] + FTO74_12240 [motB].
- FTO74_11260 [fliN]/FTO74_11400 [fliN] inhibits FTO74_15440 [cheY] by dephosphorylation.
- D-Ribose activates FTO74_03660 [rbsB] group (FTO74_03660 [rbsB], FTO74_05965 [rbsB], FTO74_08010 [rbsB], FTO74_18355 [rbsB]).

[Genes]
- FTO74_03660: substrate-binding domain-containing protein [K10439]
- FTO74_05965: substrate-binding domain-containing protein [K10439]
- FTO74_08010: substrate-binding domain-containing protein [K10439]
- FTO74_18355: helix-turn-helix domain-containing protein [K10439]
- FTO74_03195: hypothetical protein [K03407; EC 2.7.13.3]
- FTO74_15440: response regulator [K03413]
- FTO74_15435: protein-glutamate O-methyltransferase CheR [K00575; EC 2.1.1.80]
- fliG (FTO74_11475): flagellar motor switch protein FliG [K02410]
- FTO74_11265: hypothetical protein [K02416]
- FTO74_11260: hypothetical protein [K02417]
- FTO74_11400: flagellar motor switch protein FliN [K02417]
- FTO74_12235: flagellar motor protein [K02556]
- FTO74_12240: OmpA family protein [K02557]
